TCA cycle in Sporolactobacillus terrae DRG1

Genome GCF_004014985.1 (Bacilli); 7 of 16 orthologous groups present.

- GltA, Citrate synthase (COG0372; EC 2.3.3.16): C0679_RS10250 (WP_028982742.1, 371 aa)
  oxaloacetate + acetyl-CoA + H2O = citrate + CoA + H(+)
- AcnA, Aconitase A (COG1048; EC 4.2.1.3): C0679_RS07305 (WP_051578052.1, 911 aa)
  citrate = D-threo-isocitrate
- Icd, Isocitrate dehydrogenase (COG0538; EC 1.1.1.42): C0679_RS10245 (WP_028982743.1, 422 aa)
  D-threo-isocitrate + NADP(+) = 2-oxoglutarate + CO2 + NADPH
- LeuB, Isocitrate dehydrogenase (COG0473; EC 1.1.1.42): C0679_RS08965 (WP_028976494.1, 362 aa)
  D-threo-isocitrate + NADP(+) = 2-oxoglutarate + CO2 + NADPH
- FumC, Fumarase hydratase, class II (COG0114; EC 4.2.1.2): C0679_RS10090 (WP_028976834.1, 462 aa)
  (S)-malate = fumarate + H2O
- Mdh, Malate dehydrogenase (COG0039; EC 1.1.1.37): C0679_RS12305 (WP_028975883.1, 311 aa), C0679_RS12700 (WP_128167046.1, 326 aa)
  (S)-malate + NAD(+) = oxaloacetate + NADH + H(+)
- AllD, Malate dehydrogenase (COG2055; EC 1.1.1.37): C0679_RS12440 (WP_128167000.1, 358 aa)
  (S)-malate + NAD(+) = oxaloacetate + NADH + H(+)
Not found in this genome: AcnB (COG1049), IcdM (COG2838), SucA (COG0567), SucD (COG0074), SucC (COG0045), SdhA (COG1053), SdhB/FrdB (COG0479), TtdA (COG1951), FumA (COG1838)
